Ethanolamine degradation in Paraburkholderia sediminicola

Class: Amine and polyamine degradation. Proteins placed by automatic annotation (unreviewed entries).

Member: ethanolamine ammonia-lyase (EC 4.3.1.7). Genes: eutB (LMG24238_06177, A0A6J5CFU6), eutC (LMG24238_06176, A0A6J5CJN1)
  ethanolamine = acetaldehyde + NH4(+) [RHEA:15313]
